TRNA-queuosine biosynthesis in Velazquezella soli

Class: tRNA modification. Proteins placed by automatic annotation (unreviewed entries).

Member: preQ1 synthase (EC 1.7.1.13). Genes: queF (F4695_000460, A0A7X0JGF9)
  7-aminomethyl-7-carbaguanine + 2 NADP(+) = 7-cyano-7-carbaguanine + 2 NADPH + 3 H(+) [RHEA:13409]
Member: tRNA-guanosine(34) preQ1 transglycosylase (EC 2.4.2.29). Genes: tgt (F4695_000009, A0A7X0MR04)
  7-aminomethyl-7-carbaguanine + guanosine(34) in tRNA = 7-aminomethyl-7-carbaguanosine(34) in tRNA + guanine [RHEA:24104]
Member: S-adenosylmethionine:tRNA ribosyltransferase-isomerase (EC 2.4.99.17). Genes: queA (F4695_000010, A0A7X0JFJ7)
  7-aminomethyl-7-carbaguanosine(34) in tRNA + S-adenosyl-L-methionine = epoxyqueuosine(34) in tRNA + adenine + L-methionine + 2 H(+) [RHEA:32155]
